Folate biosynthesis in Mucilaginibacter gotjawali SA3-7

Genome GCF_002355435.1 (Bacteroidota); 7 of 9 orthologous groups present.

- FolE, GTP cyclohydrolase I (COG0302; EC 3.5.4.16): MgSA37_RS01280 (WP_096349473.1, 213 aa), MgSA37_RS09265 (WP_096351421.1, 227 aa)
- NIF3, GTP cyclohydrolase II (COG0327; EC 3.5.4.16): MgSA37_RS19775 (WP_096354362.1, 311 aa), MgSA37_RS25405 (WP_096356266.1, 365 aa)
- FolB, Dihydroneopterin aldolase (COG1539; EC 4.1.2.25): MgSA37_RS13130 (WP_096352499.1, 116 aa)
- FolK, 7,8-dihydro-6-hydroxymethylpterin-pyrophosphokinase (COG0801; EC 2.7.6.3): MgSA37_RS16590 (WP_096353474.1, 153 aa)
- FolP, Dihydropteroate synthase (COG0294; EC 2.5.1.15): MgSA37_RS07050 (WP_096350748.1, 284 aa)
- FolC, Folylpolyglutamate synthase/Dihydrofolate synthase (COG0285; EC 6.3.2.12;EC 6.3.2.17): MgSA37_RS20215 (WP_096354490.1, 441 aa)
- FolA, Dihydrofolate reductase (COG0262; EC 1.5.1.3): MgSA37_RS03200 (WP_197706079.1, 187 aa), MgSA37_RS05825 (WP_096350309.1, 190 aa), MgSA37_RS05830 (WP_096350311.1, 183 aa), MgSA37_RS12200 (WP_197706128.1, 166 aa), MgSA37_RS16755 (WP_096353514.1, 159 aa), MgSA37_RS18870 (WP_096354104.1, 197 aa), MgSA37_RS20695 (WP_096354644.1, 189 aa)
Not found in this genome: FolE2 (COG1469), PhoA (COG1785)
